Glycine biosynthesis in Hydrogenibacillus schlegelii

Class: Amino-acid biosynthesis. Proteins placed by automatic annotation (unreviewed entries).

Sub-pathway: glycine from L-serine
Step 1 of 1: glycine hydroxymethyltransferase (EC 2.1.2.1). Genes: glyA (SA87_07045, A0A132NEY0)
  (6R)-5,10-methylene-5,6,7,8-tetrahydrofolate + glycine + H2O = (6S)-5,6,7,8-tetrahydrofolate + L-serine [RHEA:15481]
